Organism: Cucumis sativus L.
Source: MapMan bin assignment (PLAZA 5.0)

Genes assigned to this bin (1):
- CsaV3_3G043330

MapMan bin: RNA processing > RNA surveillance > mRNA deadenylation-dependent decay > mRNA deadenylation > CCR4-NOT complex > component NOT3/5
Identifier: 16.4.2.1.2.5
Parent bin: RNA processing > RNA surveillance > mRNA deadenylation-dependent decay > mRNA deadenylation > CCR4-NOT complex
